A KEGG organism pathway
Organism: Methylosinus sp. C49 (Prokaryotes > Bacteria > Alphaproteobacteria > Methylosinus)
The steps and any description are KEGG's general ones. This genome's genes are matched to them by orthology.

Reaction sequence 1
1. L-Serine <=> O-Acetyl-L-serine. L-Serine + Acetyl-CoA <=> O-Acetyl-L-serine + CoA (R00586, EC 2.3.1.30). Catalysed by serine O-acetyltransferase: MSC49_05640, cysE_1 (MSC49_11410), cysE_2 (MSC49_11530), MSC49_17730.
2. O-Acetyl-L-serine + Hydrogen sulfide => L-Cysteine. O-Acetyl-L-serine + Hydrogen sulfide <=> L-Cysteine + Acetate (R00897, EC 2.5.1.47). Catalysed by cysteine synthase: cysK2 (MSC49_24150), MSC49_30270.

Reaction sequence 2 (genes listed for only part of it)
1. L-Aspartate => 4-Phospho-L-aspartate. ATP + L-Aspartate <=> ADP + 4-Phospho-L-aspartate (R00480, EC 2.7.2.4). Catalysed by aspartate kinase: MSC49_30400.
2. 4-Phospho-L-aspartate => L-Aspartate 4-semialdehyde. L-Aspartate 4-semialdehyde + Orthophosphate + NADP+ <=> 4-Phospho-L-aspartate + NADPH + H+ (R02291, EC 1.2.1.11). Catalysed by aspartate-semialdehyde dehydrogenase: asd (MSC49_18280).
3. L-Aspartate 4-semialdehyde <=> L-Homoserine. L-Homoserine + NAD+ <=> L-Aspartate 4-semialdehyde + NADH + H+ (R01773, EC 1.1.1.3). Catalysed by homoserine dehydrogenase: MSC49_29620. Alternatively: L-Homoserine + NADP+ <=> L-Aspartate 4-semialdehyde + NADPH + H+ (R01775, EC 1.1.1.3). Catalysed by homoserine dehydrogenase: MSC49_29620.
4. L-Homoserine <=> O-Succinyl-L-homoserine. Succinyl-CoA + L-Homoserine <=> CoA + O-Succinyl-L-homoserine (R01777, EC 2.3.1.46). Catalysed by homoserine O-acetyltransferase/O-succinyltransferase: metX (MSC49_07730).
5. O-Succinyl-L-homoserine => L-Cystathionine. Reaction R03260. No gene is listed for this step.
6. From the product of step 3: L-Homoserine => O-Phospho-L-homoserine. Reaction R01771. No gene is listed for this step.
7. O-Phospho-L-homoserine => L-Cystathionine. Reaction R13363. No gene is listed for this step.
8. L-Cystathionine => L-Homocysteine. L-Cystathionine + H2O <=> L-Homocysteine + Ammonia + Pyruvate (R01286, EC 4.4.1.13). Catalysed by cysteine-S-conjugate beta-lyase: metC (MSC49_24560).
9. L-Homocysteine => L-Methionine. 5-Methyltetrahydrofolate + L-Homocysteine <=> Tetrahydrofolate + L-Methionine (R00946, EC 2.1.1.13). Catalysed by 5-methyltetrahydrofolate--homocysteine methyltransferase: metH (MSC49_35210).

Reaction sequence 3 (genes listed for only part of it)
1. L-Methionine => S-Adenosyl-L-methionine. Orthophosphate + Diphosphate + S-Adenosyl-L-methionine <=> ATP + L-Methionine + H2O (R00177, EC 2.5.1.6). Catalysed by S-adenosylmethionine synthetase: metK (MSC49_30670).
2. S-Adenosyl-L-methionine => S-Adenosyl-L-homocysteine. S-Adenosyl-L-methionine + DNA cytosine <=> S-Adenosyl-L-homocysteine + 5-Methylcytosine in DNA (R04858, EC 2.1.1.37). Catalysed by DNA (cytosine-5)-methyltransferase 1: MSC49_04390, ydiP (MSC49_17000).
3. S-Adenosyl-L-homocysteine => L-Homocysteine. S-Adenosyl-L-homocysteine + H2O <=> Adenosine + L-Homocysteine (R00192, EC 3.13.2.1). Catalysed by adenosylhomocysteinase: ahcY (MSC49_05150).
4. L-Serine + L-Homocysteine => L-Cystathionine. Reaction R01290. No gene is listed for this step.

Further reactions
5'-Methylthioadenosine => S-Methyl-5-thio-D-ribose 1-phosphate. 5'-Methylthioadenosine + Orthophosphate <=> Adenine + S-Methyl-5-thio-D-ribose 1-phosphate (R01402, EC 2.4.2.28). Catalysed by 5'-methylthioadenosine phosphorylase: mtnP (MSC49_11620); purine-nucleoside/S-methyl-5'-thioadenosine phosphorylase / adenosine deaminase: MSC49_35260.
S-Methyl-5-thio-D-ribose 1-phosphate <=> S-Methyl-5-thio-D-ribulose 1-phosphate (R04420, EC 5.3.1.23). Catalysed by methylthioribose-1-phosphate isomerase: mtnA (MSC49_20260).
2,3-Diketo-5-methylthiopentyl-1-phosphate => 1,2-Dihydroxy-5-(methylthio)pent-1-en-3-one. 2,3-Diketo-5-methylthiopentyl-1-phosphate + H2O <=> 1,2-Dihydroxy-5-(methylthio)pent-1-en-3-one + Orthophosphate (R07395, EC 3.1.3.77). Catalysed by enolase-phosphatase E1: mtnC (MSC49_28820).
L-Methionine => Methanethiol. L-Methionine + H2O <=> Methanethiol + Ammonia + 2-Oxobutanoate (R00654, EC 4.4.1.11). Catalysed by methionine-gamma-lyase: mdeA (MSC49_19060).
Methanethiol => L-Methionine. O-Acetyl-L-homoserine + Methanethiol <=> L-Methionine + Acetate (R00651, EC 2.5.1.49). Catalysed by O-acetylhomoserine (thiol)-lyase: MSC49_02700.
L-Homoserine => O-Acetyl-L-homoserine. Acetyl-CoA + L-Homoserine <=> CoA + O-Acetyl-L-homoserine (R01776, EC 2.3.1.31). Catalysed by homoserine O-acetyltransferase/O-succinyltransferase: metX.
O-Acetyl-L-homoserine => L-Homocysteine. O-Acetyl-L-homoserine + Hydrogen sulfide <=> L-Homocysteine + Acetate (R01287, EC 2.5.1.49). Catalysed by O-acetylhomoserine (thiol)-lyase: MSC49_02700.
O-Acetyl-L-homoserine => L-Homocysteine. O-Acetyl-L-homoserine + Thiosulfate + Thioredoxin + H+ <=> L-Homocysteine + Sulfite + Thioredoxin disulfide + Acetate (R02026). Catalysed by O-acetylhomoserine (thiol)-lyase: MSC49_02700.
2-Oxobutanoate <=> (S)-2-Aminobutanoate. (S)-2-Aminobutanoate + 2-Oxoglutarate <=> 2-Oxobutanoate + L-Glutamate (R10991, EC 2.6.1.42). Catalysed by branched-chain amino acid aminotransferase: MSC49_26590, MSC49_36260.
(S)-2-Aminobutanoate => gamma-L-Glutamyl-L-2-aminobutyrate. ATP + L-Glutamate + (S)-2-Aminobutanoate <=> ADP + Orthophosphate + gamma-L-Glutamyl-L-2-aminobutyrate (R10993, EC 6.3.2.2). Catalysed by glutamate---cysteine ligase: gshA (MSC49_35940).
O-Succinyl-L-homoserine => L-Homocysteine. O-Succinyl-L-homoserine + Hydrogen sulfide <=> L-Homocysteine + Succinate (R01288, EC 2.5.1.-). Catalysed by O-succinylhomoserine sulfhydrylase: metZ (MSC49_27050).
L-Cysteine <=> Pyruvate. L-Cysteine + H2O <=> Hydrogen sulfide + Pyruvate + Ammonia (R00782, EC 4.4.1.13). Catalysed by cysteine-S-conjugate beta-lyase: metC.
3-Sulfino-L-alanine => 3-Sulfinylpyruvate. 3-Sulfino-L-alanine + 2-Oxoglutarate <=> 3-Sulfinylpyruvate + L-Glutamate (R02619, EC 2.6.1.1). Catalysed by aspartate aminotransferase: aatA3 (MSC49_22390).
Mercaptopyruvate => Pyruvate. Mercaptopyruvate + Thioredoxin <=> Hydrogen sulfide + Pyruvate + Thioredoxin disulfide (R03105, EC 2.8.1.2). Catalysed by thiosulfate/3-mercaptopyruvate sulfurtransferase: MSC49_09630.
L-Cysteine <=> Mercaptopyruvate. L-Cysteine + 2-Oxoglutarate <=> Mercaptopyruvate + Glutamate (R00896, EC 2.6.1.1). Catalysed by aspartate aminotransferase: aatA3.
L-Cysteate <=> 3-Sulfopyruvate. L-Cysteate + 2-Oxoglutarate <=> 3-Sulfopyruvate + L-Glutamate (R02433, EC 2.6.1.1). Catalysed by aspartate aminotransferase: aatA3.
L-Cystine => Thiocysteine. L-Cystine + H2O <=> Pyruvate + Ammonia + Thiocysteine (R02408, EC 4.4.1.13). Catalysed by cysteine-S-conjugate beta-lyase: metC.
O-Phospho-L-serine <=> 3-Phosphonooxypyruvate. O-Phospho-L-serine + 2-Oxoglutarate <=> 3-Phosphonooxypyruvate + L-Glutamate (R04173, EC 2.6.1.52). Catalysed by phosphoserine aminotransferase: MSC49_13760.
3-Phosphonooxypyruvate <=> 3-Phospho-D-glycerate. 3-Phospho-D-glycerate + NAD+ <=> 3-Phosphonooxypyruvate + NADH + H+ (R01513, EC 1.1.1.95). Catalysed by D-3-phosphoglycerate dehydrogenase / 2-oxoglutarate reductase: serA (MSC49_13750).
O-Phospho-L-serine => L-Cysteine. O-Phospho-L-serine + Hydrogen sulfide <=> L-Cysteine + Orthophosphate (R07274, EC 2.5.1.47). Catalysed by cysteine synthase: cysK2, MSC49_30270.
(2R)-3-Sulfolactate <=> 3-Sulfopyruvate. (2R)-3-Sulfolactate + NAD+ <=> 3-Sulfopyruvate + NADH + H+ (R07136, EC 1.1.1.37). Catalysed by malate dehydrogenase: mdh (MSC49_14330).

Name of this pathway: Cysteine and methionine metabolism - Methylosinus sp. C49
KEGG pathway mecq00270
Class: Metabolism > Amino acid metabolism

Modules complete in this genome
Cysteine biosynthesis, serine => cysteine (M00021)
